Adenosylcobalamin biosynthesis in Nonlabens xylanidelens

Class: Cofactor biosynthesis. Proteins placed by automatic annotation (unreviewed entries).

Sub-pathway: adenosylcobalamin from cob(II)yrinate a,c-diamide
Step 2 of 7: corrinoid adenosyltransferase (EC 2.5.1.17). Genes: LY01_02978 (A0A2S6IDT1)
  2 cob(II)yrinate a,c diamide + reduced [electron-transfer flavoprotein] + 2 ATP = 2 adenosylcob(III)yrinate a,c-diamide + 2 triphosphate + oxidized [electron-transfer flavoprotein] + 3 H(+) [RHEA:11528]
  2 cob(II)alamin + reduced [electron-transfer flavoprotein] + 2 ATP = 2 adenosylcob(III)alamin + 2 triphosphate + oxidized [electron-transfer flavoprotein] + 3 H(+) [RHEA:28671]
